MapMan bin: Nucleotide metabolism > deoxynucleotides > biosynthesis > thymidylate synthase
Species: Pisum sativum
Database: MapMan bin assignment (PLAZA 5.0)
Identifier: 6.3.1.2
Parent bin: Nucleotide metabolism > deoxynucleotides > biosynthesis

Genes assigned to this bin (7):
Psat7g196200, Psat7g196240, Psat1g159400, Psat4g151880, Psat0s3397g0080, Psat1g159160, Psat7g182040
